polyvinyl alcohol degradation

Organism: Cajanus Cajan
Source: PigeonpeaCyc enzyme list, placed on PMN pathways by enzyme name (computationally predicted pathway/genome database)

Identifier: PWY-6464
Pathway class: Alcohol Degradation
Evidence in the reference record: computational

Summary (from the reference record of this pathway):
Summary from MetaCyc:

Polyvinyl alcohol (PVA) is a water-soluble synthetic polymer that is used in paper and textile mills and in copolymers as a biodegradable segment. PVA is the only xenobiotic carbon-chain polymer that is known to be biodegradable at high molecular weights [PMID 16804170]. The pathway for its degradation has been studied in several organisms, including Brevundimonas vesicularis [PMID 820265], Alcaligenes faecalis, Pseudomonas sp. strain VM15C [PMID 16347841, 10746768] and Sphingopyxis sp. 113P3 [PMID 15817792].

The major route of polyvinyl alcohol(n) degradation involves its importation into the periplasm, where it is oxidized by polyvinyl alcohol dehydrogenase (cytochrome) to oxidized polyvinyl alcohol(n), which is then hydrolyzed by oxidized polyvinylalcohol hydrolase, releasing acetate monomers. A PVA oxidase enzyme has also been reported n earlier works [PMID 16346065, 16346711]. However, it is not clear whether this enzyme actually exists.

PVA dehydrogenase enzymes have been purified from several organisms including Sphingopyxis sp. 113P3, and all appear to be quinohaemoprotein that contain pyrroloquinoline quinone. The enzymes show a somewhat broad substrate specificity with 1, 3-diols, although PVA is the most favorable substrate.

The genes encoding these enzymes have been cloned from several organisms [PMID 16804170, 8782398, 10746768, 15817792]. In addition, the gene encoding the native cytochrome c from Sphingopyxis sp. 113P3 has been cloned and expressed in Escherichia coli. The recombinant cytochrome c was fully reduced by PVA when coupled with a catalytic amount of the recombinant PVA dehydrogenase, suggesting that the cytochrome c is the physiological primary electron acceptor for the enzyme and that PVA dehydrogenation is linked with the respiratory chain in Sphingopyxis sp. 113P3 [PMID 18343342].

In Sphingopyxis sp. 113P3 the genes encoding oxidized polyvinylalcohol hydrolase (G-11879), polyvinyl alcohol dehydrogenase (cytochrome) (G-11878) and cytochrome c (cytC) are located in a single operon on a megaplasmid. The operon is constitutively expressed, although expression is enhanced by PVA [PMID 18214469].

Reaction steps:
1. polyvinyl alcohol(n) + 2n oxidized c-type cytochrome => oxidized polyvinyl alcohol(n) + 2n reduced c-type cytochrome + 2n H+ (EC 1.1.2.6; RXN-11316)
   enzyme: polyvinyl alcohol dehydrogenase, encoded by CAJAN_08232.1, CAJAN_08234.1, CAJAN_08237.1, CAJAN_08238.1
2. oxidized polyvinyl alcohol(n) + H2O => oxidized polyvinyl alcohol(n) + acetate (RXN-11317)
   no enzyme is linked to this step in the database

Genes (4): CAJAN_08232.1, CAJAN_08234.1, CAJAN_08237.1, CAJAN_08238.1
